EMBL GEMs Siansivirga zeaxanthinifaciens CC SAMT 1: Folate Metabolism
Organism: Siansivirga zeaxanthinifaciens CC SAMT 1
12 reactions and 6 genes.
The model file names no subsystems; reactions are grouped by the subsystem or pathway that their identifiers have in BiGG, VMH, KEGG or MetaCyc, so a group may be only a fragment of its pathway.

reaction | equation | compartment | EC | gene rule | PMID
Glycolaldehyde dehydrogenase | Glycolaldehyde + H2O + NAD+ => Glycolate + 2 H+ + NADH | cytosol | 1.2.1.21 | - | -
2-amino-4-hydroxy-6-hydroxymethyldihydropteridine diphosphokinase | ATP + 2 Amino 4 hydroxy 6 hydroxymethyl 7 8 dihydropteridine => AMP + H+ + 2 Amino 4 hydroxy 6 hydroxymethyl 7 8 dihydropteridine diphosphate | cytosol | - | - | -
Dihydropteroate synthase | 4-Aminobenzoate + 2 Amino 4 hydroxy 6 hydroxymethyl 7 8 dihydropteridine diphosphate => Dihydropteroate + Diphosphate | cytosol | 2.5.1.15 | WP_044638249.1 | -
Methylenetetrahydrofolate dehydrogenase (NADP) | 5,10-Methylenetetrahydrofolate + NADP+ <=> 5,10-Methenyltetrahydrofolate + NADPH | cytosol | 1.5.1.5 | WP_044638397.1 | -
Methenyltetrahydrofolate cyclohydrolase | H2O + 5,10-Methenyltetrahydrofolate <=> 10-Formyltetrahydrofolate + H+ | cytosol | 3.5.4.9 | WP_044638397.1 | -
Formyltetrahydrofolate deformylase | 10-Formyltetrahydrofolate + H2O => Formate + H+ + 5,6,7,8-Tetrahydrofolate | cytosol | 3.5.1.10 | WP_044639686.1 | -
Formate-tetrahydrofolate ligase | ATP + Formate + 5,6,7,8-Tetrahydrofolate => 10-Formyltetrahydrofolate + ADP + Phosphate | cytosol | 6.3.4.3 | WP_044638397.1 | -
Tetrahydrofolate aminomethyltransferase | H2O + 5,10-Methenyltetrahydrofolate => 5-Formyltetrahydrofolate + H+ | cytosol | 2.1.2.10 | WP_044638698.1 | -
Aminomethyltransferase | 5-Formyltetrahydrofolate + H+ => H2O + 5,10-Methenyltetrahydrofolate | cytosol | 2.1.2.10 | WP_044637404.1 | -
5 formethyltetrahydrofolate cyclo ligase | 5-Formyltetrahydrofolate + ATP => ADP + 5,10-Methenyltetrahydrofolate + Phosphate | cytosol | 6.3.3.2 | WP_044637404.1 | -
Dihydrofolate reductase | 7,8-Dihydrofolate + NADP+ <=> NADPH + Folate | cytosol | - | WP_044637937.1 | -
Folate reductase | NADPH + Folate => 7,8-Dihydrofolate + NADP+ | cytosol | 1.5.1.3 | WP_044637937.1 | -

Genes: WP_044637937.1, WP_044638249.1, WP_044637404.1, WP_044639686.1, WP_044638397.1, WP_044638698.1